L-alanine degradation via transaminase pathway in Penicillium italicum

Class: Amino-acid degradation. Proteins placed by automatic annotation (unreviewed entries).

Other members. Genes: PITC_095790 (A0A0A2KQL3)
